Gut microbiome atlas model msp_0411: Transport
Organism: unclassified Akkermansia (metagenomic species pangenome msp_0411)
160 reactions.
The model file names no subsystems; reactions are grouped by the subsystem or pathway that their identifiers have in BiGG, VMH, KEGG or MetaCyc, so a group may be only a fragment of its pathway.

- 2 Cytochrome c2+ [cytosol] + 2 H+ [extracellular] + H2O2 [extracellular] -> 2 Cytochrome c3+ [cytosol] + 2 H2O [extracellular]. cytochrome-c peroxidase (EC 1.11.1.5), no gene assigned.
- Cl- [boundary] <-> Cl- [cytosol]. t_Cl, no gene assigned.
- Sulfate [boundary] <-> Sulfate [cytosol]. t_Sulfate, no gene assigned.
- Cu2+ [boundary] <-> Cu2+ [cytosol]. t_Cu2+, no gene assigned.
- Mg [boundary] <-> Mg [cytosol]. t_Mg, no gene assigned.
- Ca2+ [boundary] <-> Ca2+ [cytosol]. t_Ca2+, no gene assigned.
- NH3 [boundary] <-> NH3 [cytosol]. t_NH3, no gene assigned.
- H2O [boundary] <-> H2O [cytosol]. t_H2O, no gene assigned.
- Biomass [boundary] <-> Biomass [cytosol]. t_Biomass, no gene assigned.
- D-Lactate [boundary] <-> D-Lactate [cytosol]. t_D-Lactate, no gene assigned.
- Formate [boundary] <-> Formate [cytosol]. t_Formate, no gene assigned.
- H2 [boundary] <-> H2 [cytosol]. t_H2, no gene assigned.
- Nitrite [boundary] <-> Nitrite [cytosol]. t_Nitrite, no gene assigned.
- Phosphate [boundary] <-> Phosphate [cytosol]. t_Phosphate, no gene assigned.
- O2 [boundary] <-> O2 [cytosol]. t_O2, no gene assigned.
- D-Glucose [boundary] <-> D-Glucose [cytosol]. t_D-Glucose, no gene assigned.
- CO2 [boundary] <-> CO2 [cytosol]. t_CO2, no gene assigned.
- Acetate [boundary] <-> Acetate [cytosol]. t_Acetate, no gene assigned.
- Succinate [boundary] <-> Succinate [cytosol]. t_Succinate, no gene assigned.
- H2S [boundary] <-> H2S [cytosol]. t_H2S, no gene assigned.
- Fe2+ [boundary] <-> Fe2+ [cytosol]. t_Fe2, no gene assigned.
- fe3 [boundary] <-> fe3 [cytosol]. t_fe3, no gene assigned.
- Acetaldehyde [boundary] <-> Acetaldehyde [cytosol]. t_Acetaldehyde, no gene assigned.
- Adenosine [boundary] <-> Adenosine [cytosol]. t_Adenosine, no gene assigned.
- AMP [boundary] <-> AMP [cytosol]. t_AMP, no gene assigned.
- Amylotriose [boundary] <-> Amylotriose [cytosol]. t_Amylotriose, no gene assigned.
- BIOT [boundary] <-> BIOT [cytosol]. t_BIOT, no gene assigned.
- Choline [boundary] <-> Choline [cytosol]. t_Choline, no gene assigned.
- Cytidine [boundary] <-> Cytidine [cytosol]. t_Cytidine, no gene assigned.
- Cytosine [boundary] <-> Cytosine [cytosol]. t_Cytosine, no gene assigned.
- D-Alanine [boundary] <-> D-Alanine [cytosol]. t_DAlanine, no gene assigned.
- Deoxyadenosine [boundary] <-> Deoxyadenosine [cytosol]. t_Deoxyadenosine, no gene assigned.
- Deoxycytidine [boundary] <-> Deoxycytidine [cytosol]. t_Deoxycytidine, no gene assigned.
- Deoxyguanosine [boundary] <-> Deoxyguanosine [cytosol]. t_Deoxyguanosine, no gene assigned.
- Deoxyinosine [boundary] <-> Deoxyinosine [cytosol]. t_Deoxyinosine, no gene assigned.
- Deoxyuridine [boundary] <-> Deoxyuridine [cytosol]. t_Deoxyuridine, no gene assigned.
- D-Ribose [boundary] <-> D-Ribose [cytosol]. t_DRibose, no gene assigned.
- D-Serine [boundary] <-> D-Serine [cytosol]. t_DSerine, no gene assigned.
- GLUM [boundary] <-> GLUM [cytosol]. t_GLUM, no gene assigned.
- Glycerol [boundary] <-> Glycerol [cytosol]. t_Glycerol, no gene assigned.
- GSH [boundary] <-> GSH [cytosol]. t_GSH, no gene assigned.
- Guanine [boundary] <-> Guanine [cytosol]. t_Guanine, no gene assigned.
- H2S2O3 [boundary] <-> H2S2O3 [cytosol]. t_H2S2O3, no gene assigned.
- Heme [boundary] <-> Heme [cytosol]. t_Heme, no gene assigned.
- Homocysteine [boundary] <-> Homocysteine [cytosol]. t_Homocysteine, no gene assigned.
- HYXN [boundary] <-> HYXN [cytosol]. t_HYXN, no gene assigned.
- Inosine [boundary] <-> Inosine [cytosol]. t_Inosine, no gene assigned.
- LACT [boundary] <-> LACT [cytosol]. t_LACT, no gene assigned.
- L-Alanine [boundary] <-> L-Alanine [cytosol]. t_LAlanine, no gene assigned.
- L-Arabinose [boundary] <-> L-Arabinose [cytosol]. t_LArabinose, no gene assigned.
- L-Arginine [boundary] <-> L-Arginine [cytosol]. t_LArginine, no gene assigned.
- L-Asparagine [boundary] <-> L-Asparagine [cytosol]. t_LAsparagine, no gene assigned.
- L-Aspartate [boundary] <-> L-Aspartate [cytosol]. t_LAspartate, no gene assigned.
- L-Cysteine [boundary] <-> L-Cysteine [cytosol]. t_LCysteine, no gene assigned.
- L-Glutamate [boundary] <-> L-Glutamate [cytosol]. t_LGlutamate, no gene assigned.
- L-Glutamine [boundary] <-> L-Glutamine [cytosol]. t_LGlutamine, no gene assigned.
- L-Histidine [boundary] <-> L-Histidine [cytosol]. t_LHistidine, no gene assigned.
- L-Inositol [boundary] <-> L-Inositol [cytosol]. t_LInositol, no gene assigned.
- L-Isoleucine [boundary] <-> L-Isoleucine [cytosol]. t_LIsoleucine, no gene assigned.
- L-Leucine [boundary] <-> L-Leucine [cytosol]. t_LLeucine, no gene assigned.
- L-Lysine [boundary] <-> L-Lysine [cytosol]. t_LLysine, no gene assigned.
- L-Methionine [boundary] <-> L-Methionine [cytosol]. t_LMethionine, no gene assigned.
- L-Phenylalanine [boundary] <-> L-Phenylalanine [cytosol]. t_LPhenylalanine, no gene assigned.
- L-Threonine [boundary] <-> L-Threonine [cytosol]. t_LThreonine, no gene assigned.
- L-Tryptophan [boundary] <-> L-Tryptophan [cytosol]. t_LTryptophan, no gene assigned.
- L-Tyrosine [boundary] <-> L-Tyrosine [cytosol]. t_LTyrosine, no gene assigned.
- L-Valine [boundary] <-> L-Valine [cytosol]. t_LValine, no gene assigned.
- Maltose [boundary] <-> Maltose [cytosol]. t_Maltose, no gene assigned.
- Niacin [boundary] <-> Niacin [cytosol]. t_Niacin, no gene assigned.
- Ornithine [boundary] <-> Ornithine [cytosol]. t_Ornithine, no gene assigned.
- PPi [boundary] <-> PPi [cytosol]. t_PPi, no gene assigned.
- Pyridoxol [boundary] <-> Pyridoxol [cytosol]. t_Pyridoxol, no gene assigned.
- XAN [boundary] <-> XAN [cytosol]. t_XAN, no gene assigned.
- 5'-Deoxyadenosine [boundary] <-> 5'-Deoxyadenosine [cytosol]. t_5Deoxyadenosine, no gene assigned.
- Acetoacetate [boundary] <-> Acetoacetate [cytosol]. t_Acetoacetate, no gene assigned.
- BET [boundary] <-> BET [cytosol]. t_BET, no gene assigned.
- Calomide [boundary] <-> Calomide [cytosol]. t_Calomide, no gene assigned.
- Carnosine [boundary] <-> Carnosine [cytosol]. t_Carnosine, no gene assigned.
- Cbl [boundary] <-> Cbl [cytosol]. t_Cbl, no gene assigned.
- Citrate [boundary] <-> Citrate [cytosol]. t_Citrate, no gene assigned.
- Cys-Gly [boundary] <-> Cys-Gly [cytosol]. t_CysGly, no gene assigned.
- Dulcose [boundary] <-> Dulcose [cytosol]. t_Dulcose, no gene assigned.
- Glycine [boundary] <-> Glycine [cytosol]. t_Glycine, no gene assigned.
- Glycolaldehyde [boundary] <-> Glycolaldehyde [cytosol]. t_Glycolaldehyde, no gene assigned.
- L-Proline [boundary] <-> L-Proline [cytosol]. t_LProline, no gene assigned.
- Maltohexaose [boundary] <-> Maltohexaose [cytosol]. t_Maltohexaose, no gene assigned.
- Methanol [boundary] <-> Methanol [cytosol]. t_Methanol, no gene assigned.
- N-Acetyl-D-glucosamine [boundary] <-> N-Acetyl-D-glucosamine [cytosol]. t_NAcetylDglucosamine, no gene assigned.
- PM [boundary] <-> PM [cytosol]. t_PM, no gene assigned.
- Putrescine [boundary] <-> Putrescine [cytosol]. t_Putrescine, no gene assigned.
- Pyridoxal [boundary] <-> Pyridoxal [cytosol]. t_Pyridoxal, no gene assigned.
- Riboflavin [boundary] <-> Riboflavin [cytosol]. t_Riboflavin, no gene assigned.
- Sorbitol [boundary] <-> Sorbitol [cytosol]. t_Sorbitol, no gene assigned.
- Spermidine [boundary] <-> Spermidine [cytosol]. t_Spermidine, no gene assigned.
- Sucrose [boundary] <-> Sucrose [cytosol]. t_Sucrose, no gene assigned.
- Taurine [boundary] <-> Taurine [cytosol]. t_Taurine, no gene assigned.
- Thiamin [boundary] <-> Thiamin [cytosol]. t_Thiamin, no gene assigned.
- Thyminose [boundary] <-> Thyminose [cytosol]. t_Thyminose, no gene assigned.
- TRHL [boundary] <-> TRHL [cytosol]. t_TRHL, no gene assigned.
- Uracil [boundary] <-> Uracil [cytosol]. t_Uracil, no gene assigned.
- Uridine [boundary] <-> Uridine [cytosol]. t_Uridine, no gene assigned.
- Mn2+ [boundary] <-> Mn2+ [cytosol]. t_Mn2+, no gene assigned.
- Formaldehyde [boundary] <-> Formaldehyde [cytosol]. t_Formaldehyde, no gene assigned.
- Fumarate [boundary] <-> Fumarate [cytosol]. t_Fumarate, no gene assigned.
- Oxidized glutathione [boundary] <-> Oxidized glutathione [cytosol]. t_Oxidized glutathione, no gene assigned.
- Adenine [boundary] <-> Adenine [cytosol]. t_Adenine, no gene assigned.
- Nicotinamide [boundary] <-> Nicotinamide [cytosol]. t_Nicotinamide, no gene assigned.
- 4-Hydroxybenzoate [boundary] <-> 4-Hydroxybenzoate [cytosol]. t_4-Hydroxybenzoate, no gene assigned.
- Co2+ [boundary] <-> Co2+ [cytosol]. t_Co2+, no gene assigned.
- D-Arabinose [boundary] <-> D-Arabinose [cytosol]. t_D-Arabinose, no gene assigned.
- D-Glutamate [boundary] <-> D-Glutamate [cytosol]. t_D-Glutamate, no gene assigned.
- Chorismate [boundary] <-> Chorismate [cytosol]. t_Chorismate, no gene assigned.
- Folate [boundary] <-> Folate [cytosol]. t_Folate, no gene assigned.
- N-Acetyl-D-mannosamine [boundary] <-> N-Acetyl-D-mannosamine [cytosol]. t_N-Acetyl-D-mannosamine, no gene assigned.
- Siroheme [boundary] <-> Siroheme [cytosol]. t_Siroheme, no gene assigned.
- Selenate [boundary] <-> Selenate [cytosol]. t_Selenate, no gene assigned.
- Menaquinone 7 [boundary] <-> Menaquinone 7 [cytosol]. t_Menaquinone 7, no gene assigned.
- NADH [cytosol] + 5 H+ [cytosol] + Menaquinone 7 [cytosol] -> NAD [cytosol] + mql7 [cytosol] + 4 H+ [extracellularC]. NADH dehydrogenase (menaquinone-7 & 4 protons) (EC 1.6.5.3), no gene assigned.
- NADH [cytosol] + 3 H+ [cytosol] + Menaquinone 7 [cytosol] -> NAD [cytosol] + mql7 [cytosol] + 2 H+ [extracellularC]. NADH dehydrogenase (Menaquinone 7 & 2 protons), no gene assigned.
- 2-Demethylmenaquinone 8 [boundary] <-> 2-Demethylmenaquinone 8 [cytosol]. t_2-Demethylmenaquinone 8, no gene assigned.
- NADH [cytosol] + 2-Demethylmenaquinone 8 [cytosol] + H+ [extracellularC] -> NAD [cytosol] + 2-Demethylmenaquinol 8 [cytosol]. NADH dehydrogenase (demethylmenaquinone-8 & 3 protons) (periplasm) (EC 1.6.5.3), no gene assigned.
- NADH [cytosol] + 3.8 H+ [cytosol] + 2-Demethylmenaquinone 8 [cytosol] -> NAD [cytosol] + 2-Demethylmenaquinol 8 [cytosol] + 2.8 H+ [extracellularC]. NADH dehydrogenase (demethylmenaquinone-8 & 2.8 protons) (EC 1.6.5.3), no gene assigned.
- Menaquinone 8 [boundary] <-> Menaquinone 8 [cytosol]. t_Menaquinone 8, no gene assigned.
- NADH [cytosol] + 4 H+ [cytosol] + Menaquinone 8 [cytosol] -> NAD [cytosol] + Menaquinol 8 [cytosol] + 3 H+ [extracellularC]. NADH dehydrogenase (menaquinone-8 & 3 protons) (periplasm) (EC 1.6.5.3), no gene assigned.
- NADH [cytosol] + 3 H+ [cytosol] + Menaquinone 8 [cytosol] -> NAD [cytosol] + Menaquinol 8 [cytosol] + 2 H+ [extracellularC]. NADH dehydrogenase (menaquinone-8 & 2 protons) (EC 1.6.5.3), no gene assigned.
- Ubiquinone-8 [boundary] <-> Ubiquinone-8 [cytosol]. t_Ubiquinone-8, no gene assigned.
- 2-Oxobutyrate [boundary] <-> 2-Oxobutyrate [cytosol]. t_2-Oxobutyrate, no gene assigned.
- 3MOP [boundary] <-> 3MOP [cytosol]. t_3MOP, no gene assigned.
- ABEE [boundary] <-> ABEE [cytosol]. t_ABEE, no gene assigned.
- Neu5Ac [boundary] <-> Neu5Ac [cytosol]. t_Neu5Ac, no gene assigned.
- Glycerol-3-phosphate [boundary] <-> Glycerol-3-phosphate [cytosol]. t_Glycerol-3-phosphate, no gene assigned.
- H+ [boundary] <-> H+ [cytosol]. t_H+, no gene assigned.
- indol [boundary] <-> indol [cytosol]. t_indol, no gene assigned.
- Nicotinamide ribonucleotide [boundary] <-> Nicotinamide ribonucleotide [cytosol]. t_Nicotinamide ribonucleotide, no gene assigned.
- PAN [boundary] <-> PAN [cytosol]. t_PAN, no gene assigned.
- Pyridoxal phosphate [boundary] <-> Pyridoxal phosphate [cytosol]. t_Pyridoxal phosphate, no gene assigned.
- Zn2+ [boundary] <-> Zn2+ [cytosol]. t_Zn2+, no gene assigned.
- 1,2-Diacyl-sn-glycerol dioctadecanoyl [boundary] <-> 1,2-Diacyl-sn-glycerol dioctadecanoyl [cytosol]. t_1,2-Diacyl-sn-glycerol dioctadecanoyl, no gene assigned.
- meso-2,6-Diaminopimelate [boundary] <-> meso-2,6-Diaminopimelate [cytosol]. t_meso-2,6-Diaminopimelate, no gene assigned.
- L-Serine [boundary] <-> L-Serine [cytosol]. t_L-Serine, no gene assigned.
- D-Fructose [boundary] <-> D-Fructose [cytosol]. t_D-Fructose, no gene assigned.
- D-Mannose [boundary] <-> D-Mannose [cytosol]. t_D-Mannose, no gene assigned.
- Oxalate [boundary] <-> Oxalate [cytosol]. t_Oxalate, no gene assigned.
- beta D-Galactose [boundary] <-> beta D-Galactose [cytosol]. t_beta D-Galactose, no gene assigned.
- L-Fucose [boundary] <-> L-Fucose [cytosol]. t_L-Fucose, no gene assigned.
- Arabinan [boundary] <-> Arabinan [cytosol]. t_Arabinan, no gene assigned.
- Starch [boundary] <-> Starch [cytosol]. t_Starch, no gene assigned.
- octanoate [boundary] <-> octanoate [cytosol]. t_octanoate, no gene assigned.
- Melibiose [boundary] <-> Melibiose [cytosol]. t_Melibiose, no gene assigned.
- Amylose [boundary] <-> Amylose [cytosol]. t_Amylose, no gene assigned.
- Melitose [boundary] <-> Melitose [cytosol]. t_Raffinose_Melitose, no gene assigned.
- Isovaleric acid [boundary] <-> Isovaleric acid [cytosol]. t_Isovaleric_acid, no gene assigned.
- H2O2 [boundary] <-> H2O2 [cytosol]. t_H2O2, no gene assigned.
- NO [boundary] <-> NO [cytosol]. t_Nitric_oxide, no gene assigned.
- NADH [cytosol] + 4 H+ [cytosol] + Ubiquinone-8 [cytosol] -> NAD [cytosol] + Ubiquinol-8 [cytosol] + 3 H+ [extracellularC]. NADH dehydrogenase (ubiquinone-8 & 3 protons) (periplasm) (EC 1.6.5.3), no gene assigned.
- QH2 [cytosol] -> Q [cytosol] + 2 H+ [extracellularC]. NADH:ubiquinone oxidoreductase (EC 1.6.5.3, 1.6.99.3), no gene assigned.
- NADH [cytosol] + 5 H+ [cytosol] + Ubiquinone-8 [cytosol] -> NAD [cytosol] + Ubiquinol-8 [cytosol] + 4 H+ [extracellularC]. NADH dehydrogenase (ubiquinone-8 & 4 protons) (EC 1.6.5.3), no gene assigned.
- NADH [cytosol] + 5 H+ [cytosol] + methylmenaquinone 7 [cytosol] -> NAD [cytosol] + methymenaquinol 7 [cytosol] + 4 H+ [extracellularC]. NADH dehydrogenase (methylmenaquinone-7 & 4 protons) (EC 1.6.5.3), no gene assigned.
- NADH [cytosol] + 4.5 H+ [cytosol] + Ubiquinone-8 [cytosol] -> NAD [cytosol] + Ubiquinol-8 [cytosol] + 3.5 H+ [extracellularC]. NADH dehydrogenase (ubiquinone-8 & 3.5 protons) (EC 1.6.5.3), no gene assigned.
- Sulfite [boundary] <-> Sulfite [cytosol]. t_Sulfite, no gene assigned.